# Terpenoid backbone biosynthesis - Qipengyuania citrea
KEGG pathway qci00900
Organism: Qipengyuania citrea (Prokaryotes > Bacteria > Alphaproteobacteria > Qipengyuania)
Genes are placed on KEGG's reference pathway by orthology. The organism may not use every step.
Class: Metabolism > Metabolism of terpenoids and polyketides

Terpenoids, also known as isoprenoids, are a large class of natural products consisting of isoprene (C5) units. There are two biosynthetic pathways, the mevalonate pathway and the non-mevalonate pathway or the MEP/DOXP pathway, for the terpenoid building blocks: isopentenyl diphosphate (IPP) and dimethylallyl diphosphate (DMAPP). The action of prenyltransferases then generates higher-order building blocks: geranyl diphosphate (GPP), farsenyl diphosphate (FPP), and geranylgeranyl diphosphate (GGPP), which are the precursors of monoterpenoids (C10), sesquiterpenoids (C15), and diterpenoids (C20), respectively. Condensation of these building blocks gives rise to the precursors of sterols (C30) and carotenoids (C40). The MEP/DOXP pathway is absent in higher animals and fungi, but in green plants the MEP/DOXP and mevalonate pathways co-exist in separate cellular compartments. The MEP/DOXP pathway, operating in the plastids, is responsible for the formation of essential oil monoterpenes and linalyl acetate, some sesquiterpenes, diterpenes, and carotenoids and phytol. The mevalonate pathway, operating in the cytosol, gives rise to triterpenes, sterols, and most sesquiterpenes.

C5 isoprenoid biosynthesis, non-mevalonate pathway (module M00096, partly present):
(1) D-Glyceraldehyde 3-phosphate + Pyruvate <=> 1-Deoxy-D-xylulose 5-phosphate. Pyruvate + D-Glyceraldehyde 3-phosphate <=> 1-Deoxy-D-xylulose 5-phosphate + CO2 (R05636, EC 2.2.1.7). Catalysed by 1-deoxy-D-xylulose-5-phosphate synthase: dxs (NCF85_16245).
(2) 1-Deoxy-D-xylulose 5-phosphate => 2-C-Methyl-D-erythritol 4-phosphate. 2-C-Methyl-D-erythritol 4-phosphate + NADP+ <=> 1-Deoxy-D-xylulose 5-phosphate + NADPH + H+ (R05688, EC 1.1.1.267). Catalysed by 1-deoxy-D-xylulose-5-phosphate reductoisomerase: dxr (NCF85_08750).
(3) 2-C-Methyl-D-erythritol 4-phosphate => 4-(Cytidine 5'-diphospho)-2-C-methyl-D-erythritol. 2-C-Methyl-D-erythritol 4-phosphate + CTP <=> 4-(Cytidine 5'-diphospho)-2-C-methyl-D-erythritol + Diphosphate (R05633, EC 2.7.7.60). Catalysed by 2-C-methyl-D-erythritol 4-phosphate cytidylyltransferase / 2-C-methyl-D-erythritol 2,4-cyclodiphosphate synthase: NCF85_06370.
(4) 4-(Cytidine 5'-diphospho)-2-C-methyl-D-erythritol => 2-Phospho-4-(cytidine 5'-diphospho)-2-C-methyl-D-erythritol. 4-(Cytidine 5'-diphospho)-2-C-methyl-D-erythritol + ATP <=> 2-Phospho-4-(cytidine 5'-diphospho)-2-C-methyl-D-erythritol + ADP (R05634, EC 2.7.1.148). Catalysed by 4-diphosphocytidyl-2-C-methyl-D-erythritol kinase: NCF85_06905.
(5) 2-Phospho-4-(cytidine 5'-diphospho)-2-C-methyl-D-erythritol => 2-C-Methyl-D-erythritol 2,4-cyclodiphosphate. 2-Phospho-4-(cytidine 5'-diphospho)-2-C-methyl-D-erythritol <=> 2-C-Methyl-D-erythritol 2,4-cyclodiphosphate + CMP (R05637, EC 4.6.1.12). Catalysed by 2-C-methyl-D-erythritol 4-phosphate cytidylyltransferase / 2-C-methyl-D-erythritol 2,4-cyclodiphosphate synthase: NCF85_06370.
(6) 2-C-Methyl-D-erythritol 2,4-cyclodiphosphate => 1-Hydroxy-2-methyl-2-butenyl 4-diphosphate. 2-C-Methyl-D-erythritol 2,4-cyclodiphosphate + 2 Reduced ferredoxin <=> 1-Hydroxy-2-methyl-2-butenyl 4-diphosphate + H2O + 2 Oxidized ferredoxin (R08689, EC 1.17.7.1). Catalysed by (E)-4-hydroxy-3-methylbut-2-enyl-diphosphate synthase: ispG (NCF85_11395). Alternatively: 1-Hydroxy-2-methyl-2-butenyl 4-diphosphate + H2O + Oxidized flavodoxin <=> 2-C-Methyl-D-erythritol 2,4-cyclodiphosphate + Reduced flavodoxin (R10859, EC 1.17.7.3). Catalysed by (E)-4-hydroxy-3-methylbut-2-enyl-diphosphate synthase: ispG.
(7) 1-Hydroxy-2-methyl-2-butenyl 4-diphosphate => Isopentenyl diphosphate. 1-Hydroxy-2-methyl-2-butenyl 4-diphosphate + 2 Reduced ferredoxin + 2 H+ <=> Isopentenyl diphosphate + 2 Oxidized ferredoxin + H2O (R05884, EC 1.17.7.4). Catalysed by 4-hydroxy-3-methylbut-2-en-1-yl diphosphate reductase: ispH (NCF85_02190).
(8) Isopentenyl diphosphate <=> Dimethylallyl diphosphate. Reaction R01123. No gene is listed for this step.

C10-C20 isoprenoid biosynthesis, bacteria (module M00364, partly present):
(1) Dimethylallyl diphosphate + Isopentenyl diphosphate => Geranyl diphosphate. Dimethylallyl diphosphate + Isopentenyl diphosphate <=> Diphosphate + Geranyl diphosphate (R01658, EC 2.5.1.1). Catalysed by farnesyl diphosphate synthase: NCF85_05255.
(2) Geranyl diphosphate + Isopentenyl diphosphate => trans,trans-Farnesyl diphosphate. Geranyl diphosphate + Isopentenyl diphosphate <=> Diphosphate + trans,trans-Farnesyl diphosphate (R02003, EC 2.5.1.10). Catalysed by farnesyl diphosphate synthase: NCF85_05255.
(3) trans,trans-Farnesyl diphosphate + Isopentenyl diphosphate => Geranylgeranyl diphosphate. Reaction R02061. No gene is listed for this step.

Further reactions:
- Acetyl-CoA <=> Acetoacetyl-CoA. 2 Acetyl-CoA <=> CoA + Acetoacetyl-CoA (R00238, EC 2.3.1.16, 2.3.1.9). Catalysed by acetyl-CoA C-acetyltransferase: NCF85_04485, NCF85_06705, NCF85_09855, NCF85_15355, NCF85_10305, NCF85_16570.
- 1-Hydroxy-2-methyl-2-butenyl 4-diphosphate => Dimethylallyl diphosphate. Dimethylallyl diphosphate + 2 Oxidized ferredoxin + H2O <=> 1-Hydroxy-2-methyl-2-butenyl 4-diphosphate + 2 Reduced ferredoxin + 2 H+ (R08210, EC 1.17.7.4). Catalysed by 4-hydroxy-3-methylbut-2-en-1-yl diphosphate reductase: ispH.
- trans,trans-Farnesyl diphosphate => di-trans,poly-cis-Undecaprenyl diphosphate. trans,trans-Farnesyl diphosphate + 8 Isopentenyl diphosphate <=> di-trans,poly-cis-Undecaprenyl diphosphate + 8 Diphosphate (R06447, EC 2.5.1.31). Catalysed by undecaprenyl diphosphate synthase: uppS (NCF85_08760).
- trans,trans-Farnesyl diphosphate => all-trans-Octaprenyl diphosphate. trans,trans-Farnesyl diphosphate + 5 Isopentenyl diphosphate <=> all-trans-Octaprenyl diphosphate + 5 Diphosphate (R09248, EC 2.5.1.90). Catalysed by octaprenyl-diphosphate synthase: NCF85_08945.
